Clusters of the STRING functional association network
Organism: Streptomyces niveus
Each line gives the genes, then the name.

AQU65978.1, AQU65979.1, AQU65980.1, AQU65981.1, AQU65982.1 -> Mixed, incl. MarR family, and F5/8 type C domain
BBN63_00995, AQU65048.1, AQU65049.1, AQU65050.1, AQU65051.1 -> Mixed, incl. Inositol 2-dehydrogenase activity, and Mandelate racemase / muconate lactonizing enzyme, N-terminal domain
AQU68701.1, AQU68704.1, AQU68705.1, AQU71169.1, AQU71170.1, AQU68706.1 -> Mixed, incl. Transport-associated OB, type 2, and Carbohydrate kinase, FGGY
AQU66951.1, AQU71457.1, AQU70455.1, AQU70456.1, AQU70457.1 -> Mixed, incl. Phosphoglycerate dehydrogenase activity, and Bacterial extracellular solute-binding protein
AQU69786.1, AQU69787.1, AQU69788.1, AQU71336.1, AQU69789.1 -> Mixed, incl. Glycosyl hydrolases family 43, and Oxidoreductase family, NAD-binding Rossmann fold
gcvT, gcvH, glyA, AQU66433.1, folD, AQU67680.1, purU, AQU69125.1, AQU69369.1, gcvP -> Serine family amino acid catabolic process, and Tetrahydrofolate interconversion
AQU70422.1, AQU70423.1, AQU70424.1, AQU70425.1, AQU70426.1 -> Mixed, incl. Glycosyl hydrolases family 2, and Arginine biosynthetic process
gcvT, gcvH, glyA, AQU69125.1, gcvP -> Glycine catabolic process, and Tetrahydrofolate interconversion
AQU65661.1, AQU70368.1, AQU70369.1, AQU71435.1, AQU70370.1 -> Mixed, incl. Fibronectin type III-like domain, and Bacterial extracellular solute-binding protein
AQU71375.1, AQU69995.1, AQU69996.1, AQU69997.1, AQU69998.1 -> Mixed, incl. 3-beta hydroxysteroid dehydrogenase/isomerase family, and Acetyltransferase (GNAT) domain
AQU69195.1, AQU69197.1, AQU71256.1, AQU69198.1, AQU71257.1, AQU69199.1 -> Site of DNA damage, and CoA-transferase family III domain 3 superfamily
AQU65133.1, AQU70563.1, AQU65266.1, AQU65267.1, AQU65273.1, AQU65274.1, AQU70591.1, AQU65646.1, AQU65647.1, AQU65648.1, AQU65649.1, AQU65650.1, AQU65653.1, AQU65654.1, AQU65655.1, AQU65818.1, AQU70697.1, AQU66165.1, AQU66790.1, AQU66791.1, AQU66792.1, AQU66793.1, AQU66794.1, AQU66795.1, AQU66796.1, AQU66797.1, AQU66800.1, AQU67583.1, AQU70965.1, AQU68832.1, AQU68931.1, AQU69071.1, BBN63_27445, AQU69366.1, AQU69367.1, AQU69368.1, AQU69791.1, AQU69994.1, AQU70315.1, AQU70316.1, AQU70317.1, AQU71427.1, AQU70389.1 -> Mixed, incl. This entry represents the C-terminal ligand binding domain of many members of the GntR family. This domain probably binds to a range of effector molecules that regulate the transcription of genes through the action of the N-terminal DNA-binding ..., and D-galactonate dehydratase DgoD-like
AQU65133.1, AQU65274.1, AQU70591.1, AQU65646.1, AQU65647.1, AQU65648.1, AQU65649.1, AQU65650.1, AQU65653.1, AQU65654.1, AQU65655.1, AQU66790.1, AQU66791.1, AQU66792.1, AQU66793.1, AQU66794.1, AQU66795.1, AQU66796.1, AQU66797.1, AQU66800.1, AQU68931.1, AQU69994.1 -> Mixed, incl. D-galactonate dehydratase DgoD-like, and KDPG/KHG aldolase
AQU65133.1, AQU65274.1, AQU70591.1, AQU65646.1, AQU65647.1, AQU65648.1, AQU65649.1, AQU65650.1, AQU65653.1, AQU65654.1, AQU65655.1, AQU66795.1, AQU68931.1, AQU69994.1 -> Mixed, incl. D-galactonate dehydratase DgoD-like, and KDPG/KHG aldolase
AQU65133.1, AQU65274.1, AQU70591.1, AQU65646.1, AQU65647.1, AQU66795.1, AQU68931.1, AQU69994.1 -> D-galactonate dehydratase DgoD-like, and KDPG/KHG aldolase
AQU65648.1, AQU65649.1, AQU65650.1, AQU65653.1, AQU65654.1, AQU65655.1 -> Mixed, incl. TAT (twin-arginine translocation) pathway signal sequence, and D-galactonate dehydratase DgoD-like
AQU66790.1, AQU66791.1, AQU66792.1, AQU66793.1, AQU66794.1, AQU66796.1, AQU66797.1 -> Mixed, incl. Gluconate transporter, and D-serine metabolic process
AQU70563.1, AQU65266.1, AQU65267.1, AQU65273.1, AQU65818.1, AQU70697.1, AQU66165.1, AQU67583.1, AQU70965.1, AQU68832.1, AQU69071.1, BBN63_27445, AQU69366.1, AQU69367.1, AQU69368.1, AQU69791.1, AQU70315.1, AQU70316.1, AQU70317.1, AQU71427.1, AQU70389.1 -> This entry represents the C-terminal ligand binding domain of many members of the GntR family. This domain probably binds to a range of effector molecules that regulate the transcription of genes through the action of the N-terminal DNA-binding ..., and Citrate carrier CitT-related
AQU70563.1, AQU65266.1, AQU65267.1, AQU65273.1, AQU65818.1, AQU70697.1, AQU66165.1, AQU67583.1, AQU70965.1, AQU68832.1, AQU69071.1, AQU69791.1, AQU70389.1 -> This entry represents the C-terminal ligand binding domain of many members of the GntR family. This domain probably binds to a range of effector molecules that regulate the transcription of genes through the action of the N-terminal DNA-binding ..., and Citrate carrier CitT-related
AQU70563.1, AQU65273.1, AQU70697.1, AQU66165.1, AQU68832.1, AQU69071.1, AQU69791.1, AQU70389.1 -> This entry represents the C-terminal ligand binding domain of many members of the GntR family. This domain probably binds to a range of effector molecules that regulate the transcription of genes through the action of the N-terminal DNA-binding ...
AQU65127.1, AQU70560.1, AQU65220.1, AQU65394.1, AQU65494.1, AQU65514.1, AQU65580.1, AQU65652.1, AQU65656.1, xylA, xylB, AQU70671.1, AQU65857.1, AQU66146.1, AQU66416.1, nagB, AQU66742.1, glmS, glmM, AQU67378.1, AQU67991.1, AQU67992.1, AQU67993.1, AQU71037.1, murQ, AQU68194.1, AQU68195.1, AQU68196.1, AQU68197.1, AQU68198.1, AQU68280.1, glmU, AQU68519.1, AQU68530.1, AQU68531.1, AQU68532.1, AQU71138.1, glmS-2, AQU68844.1, AQU71195.1, AQU69109.1, AQU69209.1, AQU69759.1, AQU69760.1, AQU69864.1, AQU69865.1, AQU69902.1, AQU69906.1, AQU69920.1, AQU71373.1, AQU69991.1, AQU70010.1, BBN63_31400, AQU70047.1, AQU70383.1, AQU70458.1 -> Mixed, incl. ROK family, and Phosphotransferase system (PTS)
AQU65127.1, AQU70560.1, AQU65220.1, AQU65514.1, AQU65652.1, AQU65656.1, xylA, xylB, AQU70671.1, AQU65857.1, AQU66416.1, AQU66742.1, AQU67378.1, AQU67992.1, AQU68280.1, AQU68519.1, AQU71138.1, AQU68844.1, AQU71195.1, AQU69109.1, AQU69209.1, AQU69864.1, AQU69865.1, AQU69906.1, AQU69920.1, AQU71373.1, AQU69991.1, AQU70010.1, BBN63_31400, AQU70047.1, AQU70383.1, AQU70458.1 -> Mixed, incl. ROK family, and Galactosidase activity
AQU65514.1, AQU65652.1, AQU65656.1, xylA, xylB, AQU70671.1, AQU66416.1, AQU66742.1, AQU67378.1, AQU67992.1, AQU68280.1, AQU68844.1, AQU71195.1, AQU69109.1, AQU69209.1, AQU69920.1, AQU70010.1, AQU70458.1 -> Mixed, incl. Galactosidase activity, and D-xylose metabolic process
AQU65514.1, AQU65652.1, AQU70671.1, AQU66416.1, AQU66742.1, AQU67378.1, AQU67992.1, AQU71195.1, AQU69109.1, AQU69209.1, AQU69920.1, AQU70010.1, AQU70458.1 -> Mixed, incl. Beta-galactosidase activity, and Aldose 1-epimerase
AQU65514.1, AQU65652.1, AQU66416.1, AQU69209.1, AQU69920.1, AQU70458.1 -> Beta-galactosidase activity
AQU66742.1, AQU67992.1, AQU71195.1, AQU69109.1, AQU70010.1 -> Streptomycin biosynthesis, and Aldose 1-epimerase
AQU65656.1, xylA, xylB, AQU68280.1, AQU68844.1 -> D-xylose metabolic process, and FGGY family of carbohydrate kinases, C-terminal domain
AQU65127.1, AQU70560.1, AQU65220.1, AQU65857.1, AQU68519.1, AQU71138.1, AQU69906.1, AQU71373.1, AQU69991.1, BBN63_31400, AQU70047.1, AQU70383.1 -> ROK family, and Mannose metabolic process
AQU70560.1, AQU65220.1, AQU71138.1, AQU69906.1, BBN63_31400 -> ROK family
AQU65080.1, AQU65159.1, AQU65516.1, dapF, dapA, dapB, lysA, AQU66702.1, AQU70819.1, AQU67320.1, AQU67321.1, AQU67381.1, AQU67521.1, AQU67540.1, AQU68377.1, asd, dapD, AQU69790.1, murE-2 -> Lysine biosynthesis
AQU65494.1, AQU66146.1, nagB, glmS, glmM, AQU67991.1, murQ, AQU68194.1, AQU68195.1, AQU68196.1, AQU68197.1, AQU68198.1, glmU, AQU68530.1, AQU68531.1, AQU68532.1, glmS-2, AQU69759.1, AQU69760.1, AQU69902.1 -> Phosphotransferase system (PTS), and Amino sugar metabolic process
AQU65159.1, dapF, dapA, dapB, AQU66702.1, AQU70819.1, AQU67320.1, AQU67321.1, AQU67381.1, AQU67540.1, asd, dapD, AQU69790.1 -> Lysine biosynthesis
AQU66146.1, nagB, glmS, glmM, AQU67991.1, murQ, glmU, AQU68530.1, AQU68531.1, AQU68532.1, glmS-2, AQU69759.1, AQU69760.1, AQU69902.1 -> Phosphotransferase system, and Amino sugar metabolic process
AQU66146.1, AQU67991.1, murQ, AQU68530.1, AQU68531.1, AQU68532.1, AQU69759.1, AQU69760.1 -> Phosphotransferase system, and N-acetylglucosamine-6-phosphate deacetylase
nagB, glmS, glmM, glmU, glmS-2, AQU69902.1 -> L-glutamine aminotransferase activity, and N-acetylglucosamine metabolic process
AQU65159.1, dapA, dapB, AQU67540.1, asd, AQU69790.1 -> Dihydrodipicolinate synthetase family, and Diaminopimelate biosynthesis
AQU65494.1, AQU68194.1, AQU68195.1, AQU68196.1, AQU68197.1, AQU68198.1 -> DeoR-type HTH domain, and Phosphomethylpyrimidine kinase
AQU64994.1, AQU65221.1, AQU65222.1, glgC, AQU65481.1, AQU65484.1, AQU65489.1, AQU70637.1, AQU70639.1, AQU65508.1, AQU65520.1, BBN63_03950, AQU65622.1, AQU70669.1, AQU65893.1, AQU65935.1, AQU65936.1, AQU65939.1, AQU66151.1, AQU66374.1, AQU66455.1, AQU66464.1, glgE, AQU66469.1, AQU66470.1, glgB, AQU66494.1, AQU66561.1, AQU67994.1, AQU67996.1, AQU68582.1, AQU68606.1, AQU68691.1, AQU68863.1, AQU69004.1, AQU69006.1, AQU69007.1, AQU69157.1, AQU69255.1, AQU71282.1, AQU69757.1, AQU69823.1, AQU70337.1, AQU70352.1, AQU70459.1 -> Starch and sucrose metabolism
AQU64994.1, AQU65221.1, AQU65222.1, AQU65484.1, AQU65489.1, AQU70637.1, AQU70639.1, AQU65508.1, AQU65520.1, AQU65622.1, AQU70669.1, AQU65893.1, AQU66151.1, AQU66374.1, AQU66494.1, AQU66561.1, AQU68582.1, AQU68606.1, AQU68863.1, AQU69004.1, AQU69006.1, AQU69157.1, AQU69255.1, AQU69757.1, AQU69823.1, AQU70337.1, AQU70352.1, AQU70459.1 -> Starch and sucrose metabolism
AQU65484.1, AQU65489.1, AQU70639.1, AQU65508.1, AQU65520.1, AQU65622.1, AQU65893.1, AQU66374.1, AQU66494.1, AQU68582.1, AQU68606.1, AQU68863.1, AQU69157.1, AQU70352.1, AQU70459.1 -> Cyanoamino acid metabolism, and Cellulose degradation
